dystonia 22, adult-onset
Mus musculus, Rat Genome Database disease ontology annotations

A dystonia characterized by focal dystonia or tremor and mild cognitive impairment that has material basis in homozygous missense mutation in the TSPOAP1 gene.

Identifier: DOID:0060967
Synonyms: DYT22AO
Parent terms: is a autosomal recessive disease; is a dystonia
Evidence codes: ISO sequence orthology

Genes annotated directly (1):
- Tspoap1 (TSPO associated protein 1): ISO from OMIM; ISO from ClinVar PMID:25741868
